AGORA2 Cutibacterium acnes PA 15 2 L1: Pentose and glucuronate interconversions
Organism: Cutibacterium acnes PA 15 2 L1
6 reactions and 6 genes.

1. glucuronate isomerase (D-glucuronate), EC 5.3.1.12
   D-glucuronate <-> D-Fructuronate  (cytosol)
   Genes: Cutibacterium_acnes_PA_15_2_L1__.RAST.CDS.2460
   MetaNetX MNXR2849

2. Mannonate oxidoreductase, EC 1.1.1.57
   D-Mannonate + NAD+ <-> D-Fructuronate + H+ + NADH  (cytosol)
   Genes: Cutibacterium_acnes_PA_15_2_L1__.RAST.CDS.2459
   MetaNetX MNXR3421

3. glucuronate isomerase (D-galacturonate), EC 5.3.1.12
   D-Galacturonate <-> D-Tagaturonate  (cytosol)
   Genes: Cutibacterium_acnes_PA_15_2_L1__.RAST.CDS.2460
   MetaNetX MNXR84894

4. D-mannonate hydrolyase, EC 4.2.1.8
   D-Mannonate -> 2-Dehydro-3-deoxy-D-gluconate + H2O  (cytosol)
   Genes: Cutibacterium_acnes_PA_15_2_L1__.RAST.CDS.2458
   MetaNetX MNXR3617

5. 2-dehydro-3-deoxygluconokinase, EC 2.7.1.178, 2.7.1.45
   2-Dehydro-3-deoxy-D-gluconate + ATP -> 2-Dehydro-3-deoxy-D-gluconate 6-phosphate + ADP + H+  (cytosol)
   Genes: Cutibacterium_acnes_PA_15_2_L1__.RAST.CDS.421

6. L-ribulose-phosphate 4-epimerase, EC 5.1.3.4
   L-Ribulose 5-phosphate <-> D-xylulose 5-phosphate(2-)  (cytosol)
   Genes: Cutibacterium_acnes_PA_15_2_L1__.RAST.CDS.2455 or Cutibacterium_acnes_PA_15_2_L1__.RAST.CDS.948
   MetaNetX MNXR4588